A KEGG organism pathway
Organism: Paracoccidioides brasiliensis (Eukaryotes > Fungi > Ascomycetes > Eurotiomycetes)
The steps and any description are KEGG's general ones. This genome's genes are matched to them by orthology.

Genes
* PADG_04541: uncharacterized protein [K12200]
* PADG_00240: uncharacterized protein [K12197]
* PADG_08188: vacuolar-sorting protein snf7 [K12194]
* PADG_01046: uncharacterized protein [K15053]
* PADG_05107: AAA family ATPase VPS4 [K12196]
* PADG_06134: ubiquitin-binding ESCRT-I subunit protein STP22 [K12183]

The pathway described above: Virion - Hepatitis viruses - Paracoccidioides brasiliensis
KEGG pathway pbn03272
Class: Genetic Information Processing > Information processing in viruses
